IMP biosynthesis via de novo pathway in Arthrobacter wenxiniae

Class: Purine metabolism. Proteins placed by automatic annotation (unreviewed entries).

Sub-pathway: IMP from 5-formamido-1-(5-phospho-D-ribosyl)imidazole-4-carboxamide
Step 1 of 1: IMP cyclohydrolase (EC 3.5.4.10); phosphoribosylaminoimidazolecarboxamide formyltransferase (EC 2.1.2.3). Genes: purH (G6034_01970, A0A7Y7IF11)
  IMP + H2O = 5-formamido-1-(5-phospho-D-ribosyl)imidazole-4-carboxamide [RHEA:18445]
  (6R)-10-formyltetrahydrofolate + 5-amino-1-(5-phospho-beta-D-ribosyl)imidazole-4-carboxamide = 5-formamido-1-(5-phospho-D-ribosyl)imidazole-4-carboxamide + (6S)-5,6,7,8-tetrahydrofolate [RHEA:22192]

Sub-pathway: N(1)-(5-phospho-D-ribosyl)glycinamide from 5-phospho-alpha-D-ribose 1-diphosphate
Step 1 of 2: amidophosphoribosyltransferase (EC 2.4.2.14). Genes: purF (G6034_01385, A0A7Y7IDN5)
  5-phospho-beta-D-ribosylamine + L-glutamate + diphosphate = 5-phospho-alpha-D-ribose 1-diphosphate + L-glutamine + H2O [RHEA:14905]
Step 2 of 2: phosphoribosylamine--glycine ligase (EC 6.3.4.13). Genes: purD (G6034_01355, A0A7Y7IDN6)
  5-phospho-beta-D-ribosylamine + glycine + ATP = N(1)-(5-phospho-beta-D-ribosyl)glycinamide + ADP + phosphate + H(+) [RHEA:17453]

Sub-pathway: N(2)-formyl-N(1)-(5-phospho-D-ribosyl)glycinamide from N(1)-(5-phospho-D-ribosyl)glycinamide (10-formyl THF route)
Step 1 of 1: phosphoribosylglycinamide formyltransferase 1 (EC 2.1.2.2). Genes: purN (G6034_02005, A0A7Y7LYG3)
  N(1)-(5-phospho-beta-D-ribosyl)glycinamide + (6R)-10-formyltetrahydrofolate = N(2)-formyl-N(1)-(5-phospho-beta-D-ribosyl)glycinamide + (6S)-5,6,7,8-tetrahydrofolate + H(+) [RHEA:15053]

Sub-pathway: 5-amino-1-(5-phospho-D-ribosyl)imidazole from N(2)-formyl-N(1)-(5-phospho-D-ribosyl)glycinamide
Step 1 of 2: phosphoribosylformylglycinamidine synthase (EC 6.3.5.3). Genes: purS (G6034_11045, A0A7Y7IHJ9), purL (G6034_11035, A0A7Y7M073)
  N(2)-formyl-N(1)-(5-phospho-beta-D-ribosyl)glycinamide + L-glutamine + ATP + H2O = 2-formamido-N(1)-(5-O-phospho-beta-D-ribosyl)acetamidine + L-glutamate + ADP + phosphate + H(+) [RHEA:17129]
Step 1 of 2: phosphoribosylformylglycinamidine synthase (EC 6.3.5.3); glutaminase (EC 3.5.1.2). Genes: purQ (G6034_11040, A0A7Y7IHP3)
  N(2)-formyl-N(1)-(5-phospho-beta-D-ribosyl)glycinamide + L-glutamine + ATP + H2O = 2-formamido-N(1)-(5-O-phospho-beta-D-ribosyl)acetamidine + L-glutamate + ADP + phosphate + H(+) [RHEA:17129]
  L-glutamine + H2O = L-glutamate + NH4(+) [RHEA:15889]
Step 2 of 2: phosphoribosylformylglycinamidine cyclo-ligase (EC 6.3.3.1). Genes: purM (G6034_01390, A0A7Y7IDN1)
  2-formamido-N(1)-(5-O-phospho-beta-D-ribosyl)acetamidine + ATP = 5-amino-1-(5-phospho-beta-D-ribosyl)imidazole + ADP + phosphate + H(+) [RHEA:23032]

Sub-pathway: 5-amino-1-(5-phospho-D-ribosyl)imidazole-4-carboxylate from 5-amino-1-(5-phospho-D-ribosyl)imidazole (N5-CAIR route)
Step 1 of 2: 5-(carboxyamino)imidazole ribonucleotide synthase (EC 6.3.4.18). Genes: purK (G6034_05985, A0A7Y7LXK5)
  5-amino-1-(5-phospho-beta-D-ribosyl)imidazole + hydrogencarbonate + ATP = 5-carboxyamino-1-(5-phospho-D-ribosyl)imidazole + ADP + phosphate + 2 H(+) [RHEA:19317]
Step 2 of 2: 5-(carboxyamino)imidazole ribonucleotide mutase (EC 5.4.99.18). Genes: purE (G6034_05990, A0A7Y7LZA9)
  5-carboxyamino-1-(5-phospho-D-ribosyl)imidazole + H(+) = 5-amino-1-(5-phospho-D-ribosyl)imidazole-4-carboxylate [RHEA:13193]

Sub-pathway: 5-amino-1-(5-phospho-D-ribosyl)imidazole-4-carboxamide from 5-amino-1-(5-phospho-D-ribosyl)imidazole-4-carboxylate
Step 1 of 2: phosphoribosylaminoimidazolesuccinocarboxamide synthase (EC 6.3.2.6). Genes: purC (G6034_01350, A0A7Y7IE18)
  5-amino-1-(5-phospho-D-ribosyl)imidazole-4-carboxylate + L-aspartate + ATP = (2S)-2-[5-amino-1-(5-phospho-beta-D-ribosyl)imidazole-4-carboxamido]succinate + ADP + phosphate + 2 H(+) [RHEA:22628]

Sub-pathway: formate from 10-formyl-5,6,7,8-tetrahydrofolate
Step 1 of 1: formyltetrahydrofolate deformylase (EC 3.5.1.10). Genes: purU (G6034_01840, A0A7Y7IDV0), purU (G6034_02500, A0A7Y7IEE2), purU (G6034_12235, A0A7Y7II41), purU (G6034_12310, A0A7Y7M0F5)
  (6R)-10-formyltetrahydrofolate + H2O = (6S)-5,6,7,8-tetrahydrofolate + formate + H(+) [RHEA:19833]
